Root gravitropism

Organism: Aegilops tauschii
Source: Plant Reactome R-ATA-9928372; GO: gravitropism (GO:0009630)

Inferred computationally, by protein orthology, from the curated rice pathway; names of forms and residue numbers follow that pathway's proteins.

Part of: Gravitropism under normal or artificial gravity environments
Contains the pathways:
- Starch biosynthesis
- Gravity sensing and statolith sedimentation
- Polar auxin transport
- Root angle formation: elongation and curvature response

Participating genes (sub-pathways included) (70): AET1Gv20245200, AET1Gv20601800, AET1Gv20734800, AET1Gv20859600, AET2Gv20245100, AET2Gv20998800, AET2Gv21178700, AET3Gv20604000, AET6Gv20453300, AET6Gv20628100, AET6Gv20628200, AET7Gv20243100, AET7Gv20634200, AET7Gv20718600, AET7Gv20855800, AET7Gv21320400, AET7Gv21347300, LOC109732118, LOC109732671, LOC109733325, LOC109734068, LOC109734070, LOC109735794, LOC109737665, LOC109739994, LOC109742857, LOC109743938, LOC109744517, LOC109744557, LOC109746713, LOC109747448, LOC109749043, LOC109753690, LOC109754785, LOC109755856, LOC109757439, LOC109757622, LOC109757934, LOC109760168, LOC109760548, LOC109760687, LOC109762317, LOC109764333, LOC109764526, LOC109764682, LOC109764884, LOC109764885, LOC109766475, LOC109768492, LOC109771271, LOC109772362, LOC109772455, LOC109774163, LOC109774926, LOC109775722, LOC109776545, LOC109777876, LOC109777891, LOC109779066, LOC109779068, LOC109780316, LOC109781552, LOC109782003, LOC109782951, LOC109784095, LOC109784392, LOC109786248, LOC109786260, LOC109787436, LOC109787542
Oryza sativa Japonica Group genes: CPK13, CPK5, RBOHE, RBOHF